L-threonine biosynthesis in Leekyejoonella antrihumi

Class: Amino-acid biosynthesis. Proteins placed by automatic annotation (unreviewed entries).

Sub-pathway: L-threonine from L-aspartate
Step 1 of 5: aspartate kinase (EC 2.7.2.4). Genes: FGL98_19210 (A0A563DVJ2)
  L-aspartate + ATP = 4-phospho-L-aspartate + ADP [RHEA:23776]
Step 2 of 5: aspartate-semialdehyde dehydrogenase (EC 1.2.1.11). Genes: asd (FGL98_19205, A0A563DVF4)
  L-aspartate 4-semialdehyde + phosphate + NADP(+) = 4-phospho-L-aspartate + NADPH + H(+) [RHEA:24284]
Step 3 of 5: homoserine dehydrogenase (EC 1.1.1.3). Genes: FGL98_09745 (A0A563E1S1)
  L-homoserine + NAD(+) = L-aspartate 4-semialdehyde + NADH + H(+) [RHEA:15757]
  L-homoserine + NADP(+) = L-aspartate 4-semialdehyde + NADPH + H(+) [RHEA:15761]
Step 4 of 5: homoserine kinase (EC 2.7.1.39). Genes: thrB (FGL98_09755, A0A563E2R8)
  L-homoserine + ATP = O-phospho-L-homoserine + ADP + H(+) [RHEA:13985]
Step 5 of 5: threonine synthase (EC 4.2.3.1). Genes: FGL98_09750 (A0A563E2R1)
  O-phospho-L-homoserine + H2O = L-threonine + phosphate [RHEA:10840]
